Menaquinone biosynthesis in Phaeocystidibacter luteus

Class: Quinol/quinone metabolism. Proteins placed by automatic annotation (unreviewed entries).

Sub-pathway: menaquinol from 1,4-dihydroxy-2-naphthoate
Step 1 of 2: 1,4-dihydroxy-2-naphthoate polyprenyltransferase (EC 2.5.1.74). Genes: menA (F8C67_03100, A0A6N6RMD2)
  an all-trans-polyprenyl diphosphate + 1,4-dihydroxy-2-naphthoate + H(+) = a 2-demethylmenaquinol + CO2 + diphosphate [RHEA:26478]
Step 2 of 2: demethylmenaquinone methyltransferase (EC 2.1.1.163). Genes: ubiE (F8C67_09645, A0A6N6RGD8)
  a 2-demethylmenaquinol + S-adenosyl-L-methionine = a menaquinol + S-adenosyl-L-homocysteine + H(+) [RHEA:42640]

Not placed at a step:
Member: 2-succinyl-5-enolpyruvyl-6-hydroxy-3-cyclohexene-1-carboxylic-acid synthase (EC 2.2.1.9). Genes: menD (F8C67_03105, A0A6N6RMG1)
  isochorismate + 2-oxoglutarate + H(+) = 5-enolpyruvoyl-6-hydroxy-2-succinyl-cyclohex-3-ene-1-carboxylate + CO2 [RHEA:25593]
Member: 1,4-dihydroxy-2-naphthoyl-CoA synthase (EC 4.1.3.36). Genes: menB (F8C67_02605, A0A6N6RM34)
  2-succinylbenzoyl-CoA + H(+) = 1,4-dihydroxy-2-naphthoyl-CoA + H2O [RHEA:26562]
